Organism: Mus musculus (translated from human by orthology)
Evidence: text mining, prediction, high-throughput screens or automatic expansion of pathway diagrams; not curated as such by hand

Text-mined or predicted regulation:
1. Rps6ka3 (Ribosomal protein S6 kinase alpha-3) acts on [this gene product] [NetworKIN; PMID 17570479]
2. Transcription factors without a cited paper, each regulates transcription of [this gene product]: Cebpa, Ctcf, E2f4, Egr1, Esr1, Ets1, Foxa1, Hnf4a, Tfap2c [PAZAR, DoRothEA confidence D]; Mynn, Smad5, Zbtb33 [ReMap, DoRothEA confidence D]; Rad21 [ENCODE-proximal]
3. Phosphorylation at Ser22 by Rps6ka3 [KEA; PMID 17570479]

Target: Cnp
Identifier: P16330
Protein name: Myelin protein CNP